Organism: Rubritalea squalenifaciens DSM 18772. Proteins placed by automatic annotation (unreviewed entries).

Other members. Genes: lspA (SAMN02745181_2765, A0A1M6N7G9)

Pathway: lipoprotein biosynthesis (signal peptide cleavage) (protein modification) in Rubritalea squalenifaciens DSM 18772.
